A KEGG organism pathway
Organism: Cyanothece sp. PCC 7425 (Prokaryotes > Bacteria > Cyanobacteriota > Cyanothece)
Derived from the reference map by orthology, which does not show that the pathway is active here.

[Reactions]
* 5-Fluoromuconolactone => 2-Maleylacetate. 5-Fluoromuconolactone + H2O <=> 2-Maleylacetate + Hydrofluoric acid (R08120, EC 3.1.1.45). Catalysed by carboxymethylenebutenolidase: Cyan7425_3285, Cyan7425_3405.
* 4-Fluoromuconolactone => 2-Maleylacetate. 4-Fluoromuconolactone + H2O <=> 2-Maleylacetate + Hydrofluoric acid (R08121, EC 3.1.1.45). Catalysed by carboxymethylenebutenolidase: Cyan7425_3285, Cyan7425_3405.

The pathway described above: Fluorobenzoate degradation - Cyanothece sp. PCC 7425
KEGG pathway cyn00364
Class: Metabolism > Xenobiotics biodegradation and metabolism
